A KEGG organism pathway
Organism: Parasalinivibrio latis (Prokaryotes > Bacteria > other Gammaproteobacteria > Parasalinivibrio)
Genes are placed on KEGG's reference pathway by orthology. The organism may not use every step.
Only part of this genome's gene assignments is listed here.

## Reactions
- L-Tyrosine <=> 3-(4-Hydroxyphenyl)pyruvate. L-Tyrosine + 2-Oxoglutarate <=> 3-(4-Hydroxyphenyl)pyruvate + L-Glutamate (R00734, EC 2.6.1.57, 2.6.1.9). Catalysed by histidinol-phosphate aminotransferase: hisC (NF212_11820); aromatic-amino-acid transaminase: NF212_07500.
- 4-Maleylacetoacetate <=> 4-Fumarylacetoacetate (R03181, EC 5.2.1.2). Catalysed by maleylacetoacetate isomerase: maiA (NF212_11355).
- 2-Hydroxy-5-carboxymethylmuconate semialdehyde <=> 5-Carboxymethyl-2-hydroxymuconate. 2-Hydroxy-5-carboxymethylmuconate semialdehyde + NAD+ + H2O <=> 5-Carboxymethyl-2-hydroxymuconate + NADH + H+ (R04418, EC 1.1.1.312). Catalysed by 2-hydroxy-4-carboxymuconate semialdehyde hemiacetal dehydrogenase: NF212_23205.
- 2-Hydroxy-5-carboxymethylmuconate semialdehyde <=> 5-Carboxymethyl-2-hydroxymuconate. 2-Hydroxy-5-carboxymethylmuconate semialdehyde + NADP+ + H2O <=> 5-Carboxymethyl-2-hydroxymuconate + NADPH + H+ (R04419, EC 1.1.1.312). Catalysed by 2-hydroxy-4-carboxymuconate semialdehyde hemiacetal dehydrogenase: NF212_23205.
- Succinate semialdehyde => Succinate. Succinate semialdehyde + NAD+ + H2O <=> Succinate + NADH + H+ (R00713, EC 1.2.1.16). Catalysed by succinate-semialdehyde dehydrogenase / glutarate-semialdehyde dehydrogenase: gabD (NF212_04535).
- Succinate semialdehyde => Succinate. Succinate semialdehyde + NADP+ + H2O <=> Succinate + NADPH + H+ (R00714, EC 1.2.1.16, 1.2.1.79). Catalysed by succinate-semialdehyde dehydrogenase / glutarate-semialdehyde dehydrogenase: gabD.
- 3,4-Dihydroxyphenylethyleneglycol <=> 3,4-Dihydroxymandelaldehyde. 3,4-Dihydroxyphenylethyleneglycol + NAD+ <=> 3,4-Dihydroxymandelaldehyde + NADH + H+ (R04880, EC 1.1.1.1). Catalysed by S-(hydroxymethyl)glutathione dehydrogenase / alcohol dehydrogenase: NF212_08670; acetaldehyde dehydrogenase / alcohol dehydrogenase: adhE (NF212_11690).

The pathway described above: Tyrosine metabolism - Parasalinivibrio latis
KEGG pathway plas00350
Class: Metabolism > Amino acid metabolism
